7,8-dihydroneopterin triphosphate biosynthesis in Sinanaerobacter chloroacetimidivorans

Class: Cofactor biosynthesis. Proteins placed by automatic annotation (unreviewed entries).

Sub-pathway: 7,8-dihydroneopterin triphosphate from GTP
Step 1 of 1: GTP cyclohydrolase I (EC 3.5.4.16). Genes: folE (KCX82_12210, A0A8J8B3T6)
  GTP + H2O = 7,8-dihydroneopterin 3'-triphosphate + formate + H(+) [RHEA:17473]
